# Folate biosynthesis - Ancylobacter novellus
KEGG pathway sno00790
Organism: Ancylobacter novellus (Prokaryotes > Bacteria > Alphaproteobacteria > Ancylobacter)
Derived from the reference map by orthology, which does not show that the pathway is active here.
Class: Metabolism > Metabolism of cofactors and vitamins

## Molybdenum cofactor biosynthesis, GTP => molybdenum cofactor (module M00880, complete in this genome)
1. GTP => (8S)-3',8-Cyclo-7,8-dihydroguanosine 5'-triphosphate. GTP + S-Adenosyl-L-methionine + Reduced acceptor <=> (8S)-3',8-Cyclo-7,8-dihydroguanosine 5'-triphosphate + 5'-Deoxyadenosine + L-Methionine + Acceptor (R09394, EC 4.1.99.22). Catalysed by GTP 3',8-cyclase: Snov_0893, Snov_1287.
2. (8S)-3',8-Cyclo-7,8-dihydroguanosine 5'-triphosphate => Precursor Z. (8S)-3',8-Cyclo-7,8-dihydroguanosine 5'-triphosphate + H2O <=> Precursor Z + Diphosphate (R11372, EC 4.6.1.17). Catalysed by cyclic pyranopterin monophosphate synthase: Snov_1818.
3. Precursor Z => Molybdopterin. Precursor Z + 2 Thiocarboxy-[sulfur-carrier protein] <=> Molybdopterin + 2 Sulfur-carrier protein (R09395, EC 2.8.1.12). Catalysed by molybdopterin synthase catalytic subunit: Snov_2454.
4. Molybdopterin => Adenylated molybdopterin. ATP + Molybdopterin <=> Diphosphate + Adenylated molybdopterin (R09726, EC 2.7.7.75). Catalysed by molybdopterin adenylyltransferase: Snov_4418.
5. Adenylated molybdopterin => Molybdoenzyme molybdenum cofactor. Adenylated molybdopterin + Molybdate <=> Molybdoenzyme molybdenum cofactor + AMP + H2O (R09735, EC 2.10.1.1). Catalysed by molybdopterin molybdotransferase: Snov_1819.

## Tetrahydrofolate biosynthesis, GTP => THF (module M00126, partly present)
1. GTP => Formamidopyrimidine nucleoside triphosphate. GTP + H2O <=> Formamidopyrimidine nucleoside triphosphate (R00428, EC 3.5.4.16). Catalysed by GTP cyclohydrolase IA: Snov_2018.
2. Formamidopyrimidine nucleoside triphosphate => 2,5-Diaminopyrimidine nucleoside triphosphate. Formamidopyrimidine nucleoside triphosphate + H2O <=> 2,5-Diaminopyrimidine nucleoside triphosphate + Formate (R05046, EC 3.5.4.16). Catalysed by GTP cyclohydrolase IA: Snov_2018.
3. 2,5-Diaminopyrimidine nucleoside triphosphate <=> 2,5-Diamino-6-(5'-triphosphoryl-3',4'-trihydroxy-2'-oxopentyl)-amino-4-oxopyrimidine (R05048, EC 3.5.4.16). Catalysed by GTP cyclohydrolase IA: Snov_2018.
4. 2,5-Diamino-6-(5'-triphosphoryl-3',4'-trihydroxy-2'-oxopentyl)-amino-4-oxopyrimidine => 7,8-Dihydroneopterin 3'-triphosphate. 7,8-Dihydroneopterin 3'-triphosphate + H2O <=> 2,5-Diamino-6-(5'-triphosphoryl-3',4'-trihydroxy-2'-oxopentyl)-amino-4-oxopyrimidine (R04639, EC 3.5.4.16). Catalysed by GTP cyclohydrolase IA: Snov_2018.
5. 7,8-Dihydroneopterin 3'-triphosphate => Dihydroneopterin phosphate. Reaction R04638. No gene is listed for this step.
6. Dihydroneopterin phosphate => 7,8-Dihydroneopterin. Reaction R04621. No gene is listed for this step.
7. 7,8-Dihydroneopterin => 6-(Hydroxymethyl)-7,8-dihydropterin. 7,8-Dihydroneopterin <=> Glycolaldehyde + 6-(Hydroxymethyl)-7,8-dihydropterin (R03504, EC 4.1.2.25). Catalysed by 7,8-dihydroneopterin aldolase/epimerase/oxygenase: Snov_0744.
8. 6-(Hydroxymethyl)-7,8-dihydropterin => 6-Hydroxymethyl-7,8-dihydropterin diphosphate. ATP + 6-(Hydroxymethyl)-7,8-dihydropterin <=> AMP + 6-Hydroxymethyl-7,8-dihydropterin diphosphate (R03503, EC 2.7.6.3). Catalysed by 2-amino-4-hydroxy-6-hydroxymethyldihydropteridine diphosphokinase: Snov_0657.
9. From the product of step 7: 6-(Hydroxymethyl)-7,8-dihydropterin => Dihydropteroate. 6-(Hydroxymethyl)-7,8-dihydropterin + 4-Aminobenzoate <=> Dihydropteroate + H2O (R03066, EC 2.5.1.15). Catalysed by dihydropteroate synthase: Snov_0656.
10. From the product of step 8: 6-Hydroxymethyl-7,8-dihydropterin diphosphate => Dihydropteroate. 6-Hydroxymethyl-7,8-dihydropterin diphosphate + 4-Aminobenzoate <=> Diphosphate + Dihydropteroate (R03067, EC 2.5.1.15). Catalysed by dihydropteroate synthase: Snov_0656.
11. Dihydropteroate => Dihydrofolate. ATP + Dihydropteroate + L-Glutamate <=> ADP + Orthophosphate + Dihydrofolate (R02237, EC 6.3.2.12, 6.3.2.17). Catalysed by dihydrofolate synthase / folylpolyglutamate synthase: Snov_3922.
12. Dihydrofolate <=> Tetrahydrofolate. Tetrahydrofolate + NAD+ <=> Dihydrofolate + NADH + H+ (R00936, EC 1.5.1.3). Catalysed by dihydrofolate reductase: Snov_3092. Alternatively: Tetrahydrofolate + NADP+ <=> Dihydrofolate + NADPH + H+ (R00939, EC 1.5.1.3). Catalysed by dihydrofolate reductase: Snov_3092.

## Further reactions
  GTP => 2,5-Diamino-6-(5-phospho-D-ribosylamino)pyrimidin-4(3H)-one. GTP + 4 H2O <=> Formate + 2,5-Diamino-6-(5-phospho-D-ribosylamino)pyrimidin-4(3H)-one + 2 Orthophosphate (R00425, EC 3.5.4.25). Catalysed by 3,4-dihydroxy 2-butanone 4-phosphate synthase / GTP cyclohydrolase II: Snov_4447.
  7-Cyano-7-carbaguanine => 7-Aminomethyl-7-carbaguanine. 7-Aminomethyl-7-carbaguanine + 2 NADP+ <=> 7-Cyano-7-carbaguanine + 2 NADPH + 2 H+ (R07605, EC 1.7.1.13). Catalysed by 7-cyano-7-deazaguanine reductase: Snov_1801.
  7,8-Dihydroneopterin => 7,8-Dihydroxanthopterin. 7,8-Dihydroneopterin + Oxygen <=> 7,8-Dihydroxanthopterin + Formate + Glycolaldehyde (R11037, EC 1.13.11.81). Catalysed by 7,8-dihydroneopterin aldolase/epimerase/oxygenase: Snov_0744.
  7,8-Dihydroneopterin <=> 7,8-Dihydromonapterin (R11073, EC 5.1.99.8). Catalysed by 7,8-dihydroneopterin aldolase/epimerase/oxygenase: Snov_0744.
  4-(beta-D-Ribofuranosyl)aniline 5'-phosphate + 6-Hydroxymethyl-7,8-dihydropterin diphosphate => N-[(7,8-Dihydropterin-6-yl)methyl]-4-(beta-D-ribofuranosyl)aniline 5'-phosphate. 6-Hydroxymethyl-7,8-dihydropterin diphosphate + 4-(beta-D-Ribofuranosyl)aniline 5'-phosphate <=> N-[(7,8-Dihydropterin-6-yl)methyl]-4-(beta-D-ribofuranosyl)aniline 5'-phosphate + Diphosphate (R10339, EC 2.5.1.105). Catalysed by 7,8-dihydropterin-6-yl-methyl-4-(beta-D-ribofuranosyl)aminobenzene 5'-phosphate synthase: Snov_1012.
  Dihydrofolate <=> Folate. Dihydrofolate + NAD+ <=> Folate + NADH + H+ (R02235, EC 1.5.1.3). Catalysed by dihydrofolate reductase: Snov_3092.
  Folate => Tetrahydrofolate. Tetrahydrofolate + 2 NAD+ <=> Folate + 2 NADH + 2 H+ (R00937, EC 1.5.1.3). Catalysed by dihydrofolate reductase: Snov_3092.
  Tetrahydrofolate <=> THF-L-glutamate. ATP + Tetrahydrofolate + L-Glutamate <=> ADP + Orthophosphate + THF-L-glutamate (R00942, EC 6.3.2.17). Catalysed by dihydrofolate synthase / folylpolyglutamate synthase: Snov_3922.
  Folate => Tetrahydrofolate. Tetrahydrofolate + 2 NADP+ <=> Folate + 2 NADPH + 2 H+ (R00940, EC 1.5.1.3). Catalysed by dihydrofolate reductase: Snov_3092.
  Dihydrofolate <=> Folate. Dihydrofolate + NADP+ <=> Folate + NADPH + H+ (R02236, EC 1.5.1.3). Catalysed by dihydrofolate reductase: Snov_3092.
  4a-Hydroxytetrahydrobiopterin => Dihydrobiopterin. 4a-Hydroxytetrahydrobiopterin <=> Dihydrobiopterin + H2O (R04734, EC 4.2.1.96). Catalysed by 4a-hydroxytetrahydrobiopterin dehydratase: Snov_0754.
  7,8-Dihydrobiopterin => Tetrahydrobiopterin. Tetrahydrobiopterin + NADP+ <=> 7,8-Dihydrobiopterin + NADPH + H+ (R11765, EC 1.5.1.3). Catalysed by dihydrofolate reductase: Snov_3092.
  Molybdoenzyme molybdenum cofactor => Guanylyl molybdenum cofactor. Molybdoenzyme molybdenum cofactor + GTP <=> Guanylyl molybdenum cofactor + Diphosphate (R11581, EC 2.7.7.77). Catalysed by molybdenum cofactor guanylyltransferase: Snov_1692.
  Molybdoenzyme molybdenum cofactor => Cytidylyl molybdenum cofactor. Molybdoenzyme molybdenum cofactor + CTP <=> Cytidylyl molybdenum cofactor + Diphosphate (R11582, EC 2.7.7.76). Catalysed by molybdenum cofactor cytidylyltransferase: Snov_2122.
  Chorismate => 4-Amino-4-deoxychorismate. Chorismate + L-Glutamine <=> 4-Amino-4-deoxychorismate + L-Glutamate (R01716, EC 2.6.1.85). Catalysed by para-aminobenzoate synthetase component II: Snov_2282; para-aminobenzoate synthetase component I: Snov_2281.
  7,8-Dihydromethanopterin => 5,6,7,8-Tetrahydromethanopterin. 5,6,7,8-Tetrahydromethanopterin + NADP+ <=> 7,8-Dihydromethanopterin + H+ + NADPH (R03388, EC 1.5.1.47). Catalysed by dihydromethanopterin reductase: Snov_3597.
  5,6,7,8-Tetrahydromethanopterin => Tetrahydrosarcinapterin. ATP + 5,6,7,8-Tetrahydromethanopterin + L-Glutamate <=> ADP + Orthophosphate + Tetrahydrosarcinapterin (R09594, EC 6.3.2.33). Catalysed by tetrahydromethanopterin:alpha-L-glutamate ligase: Snov_0749.
  7,8-Dihydromethanopterin => 5,6,7,8-Tetrahydromethanopterin. 5,6,7,8-Tetrahydromethanopterin + Acceptor <=> 7,8-Dihydromethanopterin + Reduced acceptor (R10802, EC 1.5.99.15). Catalysed by dihydromethanopterin reductase (acceptor): Snov_0764.
  5-Phospho-alpha-D-ribose 1-diphosphate + 4-Hydroxybenzoate => 4-(beta-D-Ribofuranosyl)phenol 5'-phosphate. 5-Phospho-alpha-D-ribose 1-diphosphate + 4-Hydroxybenzoate <=> 4-(beta-D-Ribofuranosyl)phenol 5'-phosphate + CO2 + Diphosphate (R11102, EC 2.4.2.54). Catalysed by beta-ribofuranosylaminobenzene 5'-phosphate synthase: Snov_0753.
  THF-polyglutamate <=> THF-polyglutamate. ATP + THF-polyglutamate(n) + L-Glutamate <=> ADP + Orthophosphate + THF-polyglutamate(n+1) (R04241, EC 6.3.2.17). Catalysed by dihydrofolate synthase / folylpolyglutamate synthase: Snov_3922.

## Compounds on the reference map, across all species
GTP; Tetrahydrofolate; 5-Phospho-alpha-D-ribose 1-diphosphate; 4-Hydroxybenzoate; Chorismate; Glycolaldehyde; Dihydrobiopterin; Tetrahydrobiopterin; Dihydrofolate; Folate; 4-Aminobenzoate; Sepiapterin; Dihydropteroate; 5,6,7,8-Tetrahydromethanopterin; 6-(Hydroxymethyl)-7,8-dihydropterin; 2,5-Diamino-6-(5-phospho-D-ribosylamino)pyrimidin-4(3H)-one; Pyrimidodiazepine; 7,8-Dihydrobiopterin; THF-polyglutamate; 6-Pyruvoyltetrahydropterin; 6-Lactoyl-5,6,7,8-tetrahydropterin; 6-Hydroxymethyl-7,8-dihydropterin diphosphate; 7,8-Dihydroneopterin; 7,8-Dihydroneopterin 3'-triphosphate; Formamidopyrimidine nucleoside triphosphate; 2,5-Diaminopyrimidine nucleoside triphosphate; Molybdopterin; Dihydroneopterin phosphate; Neopterin; 7,8-Dihydromethanopterin; 2,5-Diamino-6-(5'-triphosphoryl-3',4'-trihydroxy-2'-oxopentyl)-amino-4-oxopyrimidine; Biopterin; THF-L-glutamate; 4-Amino-4-deoxychorismate; 4a-Hydroxytetrahydrobiopterin; 7-Cyano-7-carbaguanine; 7-Aminomethyl-7-carbaguanine; Molybdoenzyme molybdenum cofactor; Precursor Z; Tetrahydrosarcinapterin; Adenylated molybdopterin; Guanylyl molybdenum cofactor; 6-Carboxy-5,6,7,8-tetrahydropterin; 7-Carboxy-7-carbaguanine; L-threo-Tetrahydrobiopterin; 4-(beta-D-Ribofuranosyl)aniline 5'-phosphate; N-[(7,8-Dihydropterin-6-yl)methyl]-4-(beta-D-ribofuranosyl)aniline 5'-phosphate; 7,8-Dihydroneopterin 2'-phosphate; 7,8-Dihydroneopterin 2',3'-cyclic phosphate; 5,6,7,8-Tetrahydromonapterin; 7,8-Dihydromonapterin; 7,8-Dihydroxanthopterin; 7,8-Dihydromonapterin 3'-triphosphate; 4-(beta-D-Ribofuranosyl)phenol 5'-phosphate; (8S)-3',8-Cyclo-7,8-dihydroguanosine 5'-triphosphate; Cytidylyl molybdenum cofactor; Thio-molybdenum cofactor; 6-(1'-Hydroxy-2'-oxopropyl)-tetrahydropterin

## Modules complete in this genome
  Molybdenum cofactor biosynthesis, GTP => molybdenum cofactor (M00880)

## Related pathways
  Purine metabolism; Benzoate degradation; Phenylalanine, tyrosine and tryptophan biosynthesis; One carbon pool by folate; Methane metabolism
